One subsystem of Aliivibrio_sp__A11_bc57__testmultiplegenomes_RAST_fbamodel_SEED_model (TheMEMOLab/SalmonMicrobialGenomeAtlas_SMGA), a genome-scale metabolic model of Aliivibrio sp.: 5 reactions and 10 genes.
The model file names no subsystems; reactions are grouped by the subsystem or pathway that their identifiers have in BiGG, VMH, KEGG or MetaCyc, so a group may be only a fragment of its pathway.

- ATP + Glycine + gamma-Glutamylcysteine → ADP + Phosphate + GSH + H+ in the cytosol_0. gamma-L-Glutamyl-L-cysteine:glycine ligase (ADP-forming) (EC 6.3.2.3), encoded by Aliivibrio_sp._A11_bc57__testmultiplegenomes.RAST.CDS.1832 or Aliivibrio_sp._A11_bc57__testmultiplegenomes.RAST.CDS.2769.
- H2O + GSH ⇌ L-Glutamate + Cys-Gly in the cytosol_0. glutathione gamma glutamylaminopeptidase (EC 2.3.2.2, 3.4.19.13), encoded by Aliivibrio_sp._A11_bc57__testmultiplegenomes.RAST.CDS.2884.
- ATP + L-Glutamate + L-Cysteine → ADP + Phosphate + H+ + gamma-Glutamylcysteine in the cytosol_0. L-Glutamate:L-cysteine gamma-ligase (ADP-forming) (EC 6.3.2.2), encoded by Aliivibrio_sp._A11_bc57__testmultiplegenomes.RAST.CDS.2766 or Aliivibrio_sp._A11_bc57__testmultiplegenomes.RAST.CDS.1706.
- H2O + Cys-Gly ⇌ Glycine + L-Cysteine in the cytosol_0. L cysteinylglycine dipeptidase (EC 3.4.11.1, 3.4.11.2, 3.4.11.23), encoded by Aliivibrio_sp._A11_bc57__testmultiplegenomes.RAST.CDS.41 or Aliivibrio_sp._A11_bc57__testmultiplegenomes.RAST.CDS.883 or Aliivibrio_sp._A11_bc57__testmultiplegenomes.RAST.CDS.1854 or Aliivibrio_sp._A11_bc57__testmultiplegenomes.RAST.CDS.1634.
- NADP + 2 GSH ⇌ NADPH + H+ + Oxidized glutathione in the cytosol_0. glutathione:NADP+ oxidoreductase (EC 1.6.4.2, 1.8.1.7), encoded by Aliivibrio_sp._A11_bc57__testmultiplegenomes.RAST.CDS.2332.

Subsystem: Glutathione metabolism